One CAZy family.
Mechanism: Inverting e
Clan: GH-F
3D Structure Status: 5-fold β-propeller
Catalytic Nucleophile/Base: Asp
Catalytic Proton Donor: Glu

Activities (name, then the residues and bonds around the reacting bond, then the reactant):
EC 3.2.1.37: xylan exo-b-1,4-xylosidase [bDXylp 1,4 bDXylp 1,4 bDXylp H2O
EC 3.2.1.55: a-L-arabinofuranosidase [aLAraf 1,X alcohol H2O
EC 3.2.1.99: arabinan endo-a-1,5-arabinofuranosidase aLAraf 1,5 aLAraf 1,5 aLAraf 1,5 aLAraf H2O
EC 3.2.1.-: arabinan exo-a-1,5-L-arabinofuranosidase [aLAraf 1,5 aLAraf 1,5 aLAraf H2O
EC 3.2.1.-: arabinan exo-a-1,3-L-arabinofuranosidase [aLAraf 1,3 aLAraf 1,5 aLAraf H2O
Characterized enzymes:
α-L-arabinofuranosidase / exo-β-xylosidase (AXH-m; BaXyl43A; BAD_1527; BAD1527) (Xyl43A), EC 3.2.1.37, 3.2.1.55, 3.2.1.- - Bifidobacterium adolescentis ATCC 15703; GenBank BAF40308.1; UniProt A1A3M5
bimodular α-1,3- and α-1,4-L-arabinofuranosidase (BlArafE; BLLJ_1850), EC 3.2.1.- - Bifidobacterium longum subsp. longum JCM 1217; GenBank BAJ67514.1
bimodular α-1,5- and α-1,2-arabinofuranosidase (BlArafD; BLLJ_1851), EC 3.2.1.99 - Bifidobacterium longum subsp. longum JCM 1217; GenBank BAJ67515.1
exo-α-1,5-L-arabinofuranosidase (BlArafB; BLLJ_1853), EC 3.2.1.- - Bifidobacterium longum subsp. longum JCM 1217; GenBank BAJ67517.1
α-1,3-L-arabinofuranosidase (BlArafA; BLLJ_1854), EC 3.2.1.- - Bifidobacterium longum subsp. longum JCM 1217; GenBank BAJ67518.1; UniProt A0A3R0A696
multimodular arabinanase Abf43A-Abf43B-Abf43C (Abn43A), EC 3.2.1.- - Ruminiclostridium josui JCM 17888; GenBank BBA94052.1; UniProt A0A2Z5U6M1

This is Glycoside Hydrolase family GH43_22.